putrescine biosynthesis II

Organism: Chromochloris zofingiensis
Source: CzofingiensisCyc enzyme list, placed on PMN pathways by enzyme name (computationally predicted pathway/genome database)

Reaction steps:
1. L-arginine + H+ => agmatine + CO2 (EC 4.1.1.19; ARGDECARBOX-RXN; location: periplasm (sensu Gram-negative Bacteria), cytosol)
   enzyme: arginine decarboxylase, biosynthetic, encoded by Cz03g34220, Cz03g10060
2. H2O + agmatine => ammonium + N-carbamoylputrescine (EC 3.5.3.12; AGMATINE-DEIMINASE-RXN)
   enzyme: agmatine deaminase, encoded by Cz01g02260, Cz02g17090, Cz10g08100
3. 2 H+ + N-carbamoylputrescine + H2O => putrescine + CO2 + ammonium (EC 3.5.1.53; N-CARBAMOYLPUTRESCINE-AMIDASE-RXN)
   enzyme: N-carbamoylputrescine amidohydrolase, encoded by Cz08g24250, Cz10g08090

Genes (7): Cz03g34220, Cz03g10060, Cz01g02260, Cz02g17090, Cz10g08100, Cz08g24250, Cz10g08090

Identifier: PWY-43
Pathway class: Putrescine Biosynthesis
Part of: superpathway of polyamine biosynthesis II
Linked pathways: putrescine -> spermidine biosynthesis I
Evidence in the reference record: computational

Summary (from the reference record of this pathway):
General Information: The polyamines (the most common of which are putrescine, spermidine and spermine) are a group of positively charged organic polycations that are involved in many biological processes, including binding to nucleic acids, stabilizing membranes, and stimulating several enzymes. In plants, polyamines have been involved in senescence and morphogenesis [PMID 11537482]. Their specific molecular functions in vivo are however not yet fully understood. putrescine and spermidine are found in all life forms, and spermine is found mostly in eukaryotes. putrescine is formed from L-arginine by arginine decarboxylase (ADC) (this pathway or, putatively, via putrescine biosynthesis I). [Note: putrescine can also be formed directly from L-ornithine by ornithine decarboxylase (ODC; EC 4.1.1.7). However, it has been shown in the literature that Arabidopsis thaliana most likely lacks enzymes catalyzing reaction EC 4.1.1.17 [PMID 11576438] (but is present in other plant species).] There are two flavors of the ADC pathway. In both cases L-arginine is first converted to agmatine by a biosynthetic arginine decarboxylase. However, in enterobacteria and mycobacteria agmatine is converted directly to putrescine by the enzyme agmatinase (this pathway), while in higher plants, Pseudomonas spp., Aeromonas spp., and lactic bacteria, agmatine is first hydrolyzed by agmatine deiminase into N-carbamoylputrescine and ammonia, and putrescine is formed by removal of the ureido group from N-carbamoylputrescine by the enzyme N-carbamoylputrescine amidohydrolase (this pathway).
